A KEGG organism pathway
Organism: Candidatus Electrothrix laxa (Prokaryotes > Bacteria > Thermodesulfobacteriota > Electrothrix)
Projected from a reference pathway through KEGG orthologs, so not all of it need apply to this organism.
Only part of this genome's gene assignments is listed here.

Reaction sequence 1
(1) Acetyl-[acyl-carrier protein] + Malonyl-[acyl-carrier protein] => Acetoacetyl-[acp]. Acetyl-[acyl-carrier protein] + Malonyl-[acyl-carrier protein] <=> Acetoacetyl-[acp] + CO2 + Acyl-carrier protein (R04355, EC 2.3.1.179, 2.3.1.41). Catalysed by 3-oxoacyl-[acyl-carrier-protein] synthase I: fabB (KKHLCK_07060); 3-oxoacyl-[acyl-carrier-protein] synthase II: fabF (KKHLCK_12210).
(2) Acetoacetyl-[acp] <=> (3R)-3-Hydroxybutanoyl-[acyl-carrier protein]. (3R)-3-Hydroxybutanoyl-[acyl-carrier protein] + NADP+ <=> Acetoacetyl-[acp] + NADPH + H+ (R04533, EC 1.1.1.100). Catalysed by 3-oxoacyl-[acyl-carrier protein] reductase: KKHLCK_10290, KKHLCK_14630.
(3) (3R)-3-Hydroxybutanoyl-[acyl-carrier protein] <=> But-2-enoyl-[acyl-carrier protein]. (3R)-3-Hydroxybutanoyl-[acyl-carrier protein] <=> But-2-enoyl-[acyl-carrier protein] + H2O (R04428, EC 4.2.1.59). Catalysed by 3-hydroxyacyl-[acyl-carrier-protein] dehydratase: fabZ (KKHLCK_03385), fabZ (KKHLCK_14635).
(4) But-2-enoyl-[acyl-carrier protein] <=> Butyryl-[acp]. Butyryl-[acp] + NADP+ <=> But-2-enoyl-[acyl-carrier protein] + NADPH + H+ (R04430, EC 1.3.1.104). Catalysed by enoyl-[acyl-carrier protein] reductase III: fabL (KKHLCK_04545).
(5) Butyryl-[acp] + Malonyl-[acyl-carrier protein] => 3-Oxohexanoyl-[acp]. Butyryl-[acp] + Malonyl-[acyl-carrier protein] <=> 3-Oxohexanoyl-[acp] + CO2 + Acyl-carrier protein (R04952, EC 2.3.1.179, 2.3.1.41). Catalysed by 3-oxoacyl-[acyl-carrier-protein] synthase I: fabB; 3-oxoacyl-[acyl-carrier-protein] synthase II: fabF.
(6) 3-Oxohexanoyl-[acp] <=> (3R)-3-Hydroxyhexanoyl-[acyl-carrier protein]. (3R)-3-Hydroxyhexanoyl-[acyl-carrier protein] + NADP+ <=> 3-Oxohexanoyl-[acp] + NADPH + H+ (R04953, EC 1.1.1.100). Catalysed by 3-oxoacyl-[acyl-carrier protein] reductase: KKHLCK_10290, KKHLCK_14630.
(7) (3R)-3-Hydroxyhexanoyl-[acyl-carrier protein] <=> trans-Hex-2-enoyl-[acp]. (3R)-3-Hydroxyhexanoyl-[acyl-carrier protein] <=> trans-Hex-2-enoyl-[acp] + H2O (R04954, EC 4.2.1.59). Catalysed by 3-hydroxyacyl-[acyl-carrier-protein] dehydratase: fabZ.
(8) trans-Hex-2-enoyl-[acp] <=> Hexanoyl-[acp]. Hexanoyl-[acp] + NADP+ <=> trans-Hex-2-enoyl-[acp] + NADPH + H+ (R04956, EC 1.3.1.104). Catalysed by enoyl-[acyl-carrier protein] reductase III: fabL.
(9) Hexanoyl-[acp] + Malonyl-[acyl-carrier protein] => 3-Oxooctanoyl-[acp]. Hexanoyl-[acp] + Malonyl-[acyl-carrier protein] <=> 3-Oxooctanoyl-[acp] + CO2 + Acyl-carrier protein (R04957, EC 2.3.1.179, 2.3.1.41). Catalysed by 3-oxoacyl-[acyl-carrier-protein] synthase I: fabB; 3-oxoacyl-[acyl-carrier-protein] synthase II: fabF.
(10) 3-Oxooctanoyl-[acp] <=> (3R)-3-Hydroxyoctanoyl-[acyl-carrier protein]. (3R)-3-Hydroxyoctanoyl-[acyl-carrier protein] + NADP+ <=> 3-Oxooctanoyl-[acp] + NADPH + H+ (R04536, EC 1.1.1.100). Catalysed by 3-oxoacyl-[acyl-carrier protein] reductase: KKHLCK_10290, KKHLCK_14630.
(11) (3R)-3-Hydroxyoctanoyl-[acyl-carrier protein] <=> trans-Oct-2-enoyl-[acp]. (3R)-3-Hydroxyoctanoyl-[acyl-carrier protein] <=> trans-Oct-2-enoyl-[acp] + H2O (R04537, EC 4.2.1.59). Catalysed by 3-hydroxyacyl-[acyl-carrier-protein] dehydratase: fabZ.
(12) trans-Oct-2-enoyl-[acp] <=> Octanoyl-[acp]. Octanoyl-[acp] + NADP+ <=> trans-Oct-2-enoyl-[acp] + NADPH + H+ (R04959, EC 1.3.1.104). Catalysed by enoyl-[acyl-carrier protein] reductase III: fabL.
(13) Octanoyl-[acp] + Malonyl-[acyl-carrier protein] => 3-Oxodecanoyl-[acp]. Octanoyl-[acp] + Malonyl-[acyl-carrier protein] <=> 3-Oxodecanoyl-[acp] + CO2 + Acyl-carrier protein (R04960, EC 2.3.1.179, 2.3.1.41). Catalysed by 3-oxoacyl-[acyl-carrier-protein] synthase I: fabB; 3-oxoacyl-[acyl-carrier-protein] synthase II: fabF.
(14) 3-Oxodecanoyl-[acp] <=> (3R)-3-Hydroxydecanoyl-[acyl-carrier protein]. (3R)-3-Hydroxydecanoyl-[acyl-carrier protein] + NADP+ <=> 3-Oxodecanoyl-[acp] + NADPH (R04534, EC 1.1.1.100). Catalysed by 3-oxoacyl-[acyl-carrier protein] reductase: KKHLCK_10290, KKHLCK_14630.
(15) (3R)-3-Hydroxydecanoyl-[acyl-carrier protein] <=> trans-Dec-2-enoyl-[acp]. (3R)-3-Hydroxydecanoyl-[acyl-carrier protein] <=> trans-Dec-2-enoyl-[acp] + H2O (R04535, EC 4.2.1.59). Catalysed by 3-hydroxyacyl-[acyl-carrier-protein] dehydratase: fabZ.
(16) trans-Dec-2-enoyl-[acp] <=> Decanoyl-[acp]. Decanoyl-[acp] + NADP+ <=> trans-Dec-2-enoyl-[acp] + NADPH + H+ (R04962, EC 1.3.1.104). Catalysed by enoyl-[acyl-carrier protein] reductase III: fabL.
(17) Decanoyl-[acp] + Malonyl-[acyl-carrier protein] => 3-Oxododecanoyl-[acp]. Decanoyl-[acp] + Malonyl-[acyl-carrier protein] <=> 3-Oxododecanoyl-[acp] + CO2 + Acyl-carrier protein (R04963, EC 2.3.1.179, 2.3.1.41). Catalysed by 3-oxoacyl-[acyl-carrier-protein] synthase I: fabB; 3-oxoacyl-[acyl-carrier-protein] synthase II: fabF.
(18) 3-Oxododecanoyl-[acp] <=> (3R)-3-Hydroxydodecanoyl-[acyl-carrier protein]. (3R)-3-Hydroxydodecanoyl-[acyl-carrier protein] + NADP+ <=> 3-Oxododecanoyl-[acp] + NADPH + H+ (R04964, EC 1.1.1.100). Catalysed by 3-oxoacyl-[acyl-carrier protein] reductase: KKHLCK_10290, KKHLCK_14630.
(19) (3R)-3-Hydroxydodecanoyl-[acyl-carrier protein] <=> trans-Dodec-2-enoyl-[acp]. (3R)-3-Hydroxydodecanoyl-[acyl-carrier protein] <=> trans-Dodec-2-enoyl-[acp] + H2O (R04965, EC 4.2.1.59). Catalysed by 3-hydroxyacyl-[acyl-carrier-protein] dehydratase: fabZ.
(20) trans-Dodec-2-enoyl-[acp] <=> Dodecanoyl-[acyl-carrier protein]. Dodecanoyl-[acyl-carrier protein] + NADP+ <=> trans-Dodec-2-enoyl-[acp] + NADPH + H+ (R04725, EC 1.3.1.104). Catalysed by enoyl-[acyl-carrier protein] reductase III: fabL.
(21) Dodecanoyl-[acyl-carrier protein] + Malonyl-[acyl-carrier protein] => 3-Oxotetradecanoyl-[acp]. Dodecanoyl-[acyl-carrier protein] + Malonyl-[acyl-carrier protein] <=> 3-Oxotetradecanoyl-[acp] + CO2 + Acyl-carrier protein (R04726, EC 2.3.1.179, 2.3.1.41). Catalysed by 3-oxoacyl-[acyl-carrier-protein] synthase I: fabB; 3-oxoacyl-[acyl-carrier-protein] synthase II: fabF.
(22) 3-Oxotetradecanoyl-[acp] <=> (3R)-3-Hydroxytetradecanoyl-[acyl-carrier protein]. (3R)-3-Hydroxytetradecanoyl-[acyl-carrier protein] + NADP+ <=> 3-Oxotetradecanoyl-[acp] + NADPH + H+ (R04566, EC 1.1.1.100). Catalysed by 3-oxoacyl-[acyl-carrier protein] reductase: KKHLCK_10290, KKHLCK_14630.
(23) (3R)-3-Hydroxytetradecanoyl-[acyl-carrier protein] <=> trans-Tetradec-2-enoyl-[acp]. (3R)-3-Hydroxytetradecanoyl-[acyl-carrier protein] <=> trans-Tetradec-2-enoyl-[acp] + H2O (R04568, EC 4.2.1.59). Catalysed by 3-hydroxyacyl-[acyl-carrier-protein] dehydratase: fabZ.
(24) trans-Tetradec-2-enoyl-[acp] <=> Tetradecanoyl-[acp]. Tetradecanoyl-[acp] + NADP+ <=> trans-Tetradec-2-enoyl-[acp] + NADPH + H+ (R04967, EC 1.3.1.104). Catalysed by enoyl-[acyl-carrier protein] reductase III: fabL.
(25) Tetradecanoyl-[acp] + Malonyl-[acyl-carrier protein] => 3-Oxohexadecanoyl-[acp]. Tetradecanoyl-[acp] + Malonyl-[acyl-carrier protein] <=> 3-Oxohexadecanoyl-[acp] + CO2 + Acyl-carrier protein (R04968, EC 2.3.1.179, 2.3.1.41). Catalysed by 3-oxoacyl-[acyl-carrier-protein] synthase I: fabB; 3-oxoacyl-[acyl-carrier-protein] synthase II: fabF.
(26) 3-Oxohexadecanoyl-[acp] <=> (3R)-3-Hydroxypalmitoyl-[acyl-carrier protein]. (3R)-3-Hydroxypalmitoyl-[acyl-carrier protein] + NADP+ <=> 3-Oxohexadecanoyl-[acp] + NADPH + H+ (R04543, EC 1.1.1.100). Catalysed by 3-oxoacyl-[acyl-carrier protein] reductase: KKHLCK_10290, KKHLCK_14630.
(27) (3R)-3-Hydroxypalmitoyl-[acyl-carrier protein] <=> trans-Hexadec-2-enoyl-[acp]. (3R)-3-Hydroxypalmitoyl-[acyl-carrier protein] <=> trans-Hexadec-2-enoyl-[acp] + H2O (R04544, EC 4.2.1.59). Catalysed by 3-hydroxyacyl-[acyl-carrier-protein] dehydratase: fabZ.
(28) trans-Hexadec-2-enoyl-[acp] <=> Hexadecanoyl-[acp]. Hexadecanoyl-[acp] + NADP+ <=> trans-Hexadec-2-enoyl-[acp] + NADPH + H+ (R04970, EC 1.3.1.104). Catalysed by enoyl-[acyl-carrier protein] reductase III: fabL.

Further reactions
Malonyl-CoA => Malonyl-[acyl-carrier protein]. Malonyl-CoA + Acyl-carrier protein <=> CoA + Malonyl-[acyl-carrier protein] (R01626, EC 2.3.1.39). Catalysed by [acyl-carrier-protein] S-malonyltransferase: fabD (KKHLCK_08510).
Hexadecanoic acid => Palmitoyl-CoA. ATP + Hexadecanoic acid + CoA <=> AMP + Palmitoyl-CoA + Diphosphate (R01280, EC 6.2.1.3). Catalysed by long-chain-fatty-acid---CoA ligase: KKHLCK_03140.
Acyl-[acyl-carrier protein] + Malonyl-[acyl-carrier protein] => 3-Oxoacyl-[acyl-carrier protein]. Acyl-[acyl-carrier protein] + Malonyl-[acyl-carrier protein] <=> 3-Oxoacyl-[acyl-carrier protein] + CO2 + Acyl-carrier protein (R02768, EC 2.3.1.179, 2.3.1.41). Catalysed by 3-oxoacyl-[acyl-carrier-protein] synthase I: fabB; 3-oxoacyl-[acyl-carrier-protein] synthase II: fabF.
3-Oxoacyl-[acyl-carrier protein] <=> (3R)-3-Hydroxyacyl-[acyl-carrier protein]. (3R)-3-Hydroxyacyl-[acyl-carrier protein] + NADP+ <=> 3-Oxoacyl-[acyl-carrier protein] + NADPH + H+ (R02767, EC 1.1.1.100). Catalysed by 3-oxoacyl-[acyl-carrier protein] reductase: KKHLCK_10290, KKHLCK_14630.
(3R)-3-Hydroxyacyl-[acyl-carrier protein] <=> trans-2,3-Dehydroacyl-[acyl-carrier protein]. (3R)-3-Hydroxyacyl-[acyl-carrier protein] <=> trans-2,3-Dehydroacyl-[acyl-carrier protein] + H2O (R10208, EC 4.2.1.59). Catalysed by 3-hydroxyacyl-[acyl-carrier-protein] dehydratase: fabZ.
trans-2,3-Dehydroacyl-[acyl-carrier protein] <=> Acyl-[acyl-carrier protein]. Acyl-[acyl-carrier protein] + NADP+ <=> trans-2,3-Dehydroacyl-[acyl-carrier protein] + NADPH + H+ (R01404, EC 1.3.1.104). Catalysed by enoyl-[acyl-carrier protein] reductase III: fabL.
Hexadecanoyl-[acp] + Malonyl-[acyl-carrier protein] => 3-Oxostearoyl-[acp]. Hexadecanoyl-[acp] + Malonyl-[acyl-carrier protein] <=> 3-Oxostearoyl-[acp] + Acyl-carrier protein + CO2 (R07762, EC 2.3.1.179, 2.3.1.41). Catalysed by 3-oxoacyl-[acyl-carrier-protein] synthase I: fabB; 3-oxoacyl-[acyl-carrier-protein] synthase II: fabF.
3-Oxostearoyl-[acp] <=> (3R)-3-Hydroxyoctadecanoyl-[acyl-carrier protein]. 3-Oxostearoyl-[acp] + NADPH + H+ <=> (3R)-3-Hydroxyoctadecanoyl-[acyl-carrier protein] + NADP+ (R07763, EC 1.1.1.100). Catalysed by 3-oxoacyl-[acyl-carrier protein] reductase: KKHLCK_10290, KKHLCK_14630.
(3R)-3-Hydroxyoctadecanoyl-[acyl-carrier protein] <=> (2E)-Octadecenoyl-[acp]. (3R)-3-Hydroxyoctadecanoyl-[acyl-carrier protein] <=> (2E)-Octadecenoyl-[acp] + H2O (R07764, EC 2.3.1.-, 4.2.1.-). Catalysed by 3-hydroxyacyl-[acyl-carrier-protein] dehydratase: fabZ.
Long-chain fatty acid => Long-chain acyl-CoA. ATP + Long-chain fatty acid + CoA <=> AMP + Diphosphate + Long-chain acyl-CoA (R00390, EC 6.2.1.3). Catalysed by long-chain-fatty-acid---CoA ligase: KKHLCK_03140.

This pathway is Fatty acid biosynthesis - Candidatus Electrothrix laxa.
KEGG pathway elax00061
Class: Metabolism > Lipid metabolism

Modules complete in this genome
beta-Oxidation, acyl-CoA synthesis (M00086)
Fatty acid biosynthesis, elongation (M00083)
